Pyridoxine 5'-phosphate biosynthesis in Ellagibacter isourolithinifaciens

Class: Cofactor biosynthesis. Proteins placed by automatic annotation (unreviewed entries).

Sub-pathway: pyridoxine 5'-phosphate from D-erythrose 4-phosphate
Step 3 of 5: phosphoserine transaminase (EC 2.6.1.52). Genes: serC (F8C90_00365, A0A6N6NU72)
  4-(phosphooxy)-L-threonine + 2-oxoglutarate = (R)-3-hydroxy-2-oxo-4-phosphooxybutanoate + L-glutamate [RHEA:16573]
  O-phospho-L-serine + 2-oxoglutarate = 3-phosphooxypyruvate + L-glutamate [RHEA:14329]
